Organism: Clostridium grantii DSM 8605. Proteins placed by automatic annotation (unreviewed entries).

Sub-pathway: spermidine from putrescine
Step 1 of 1: spermidine synthase (EC 2.5.1.16). Genes: speE (SAMN02745207_03528, A0A1M5XC54)
  S-adenosyl 3-(methylsulfanyl)propylamine + putrescine = S-methyl-5'-thioadenosine + spermidine + H(+) [RHEA:12721]

Pathway: spermidine biosynthesis (amine and polyamine biosynthesis) in Clostridium grantii DSM 8605.
